Organism: Raphanus sativus. Proteins placed by automatic annotation (unreviewed entries).

Sub-pathway: allantoate from (S)-allantoin
Step 1 of 1: allantoinase (EC 3.5.2.5). Genes: LOC108823417 (A0A6J0KW23)
  (S)-allantoin + H2O = allantoate + H(+) [RHEA:17029]

Pathway: (S)-allantoin degradation (nitrogen metabolism) in Raphanus sativus.
